Lanosterol biosynthesis in Aspergillus turcosus

Class: Terpene metabolism. Proteins placed by automatic annotation (unreviewed entries).

Sub-pathway: lanosterol from farnesyl diphosphate
Step 1 of 3: squalene synthase (EC 2.5.1.21). Genes: ERG6_2 (CFD26_109112, A0A229XMF3)
  2 (2E,6E)-farnesyl diphosphate + NADH + H(+) = squalene + 2 diphosphate + NAD(+) [RHEA:32299]
  2 (2E,6E)-farnesyl diphosphate + NADPH + H(+) = squalene + 2 diphosphate + NADP(+) [RHEA:32295]
Step 2 of 3: squalene monooxygenase (EC 1.14.14.17). Genes: CFD26_102706 (A0A421CVB9)
  squalene + reduced [NADPH--hemoprotein reductase] + O2 = (S)-2,3-epoxysqualene + oxidized [NADPH--hemoprotein reductase] + H2O + H(+) [RHEA:25282]
